Glycine and Serine Metabolism in Gramella forsetii KT0803
Subsystem of EMBL GEMs Gramella forsetii KT0803, a genome-scale metabolic model of Gramella forsetii KT0803. It holds 7 reactions and 12 genes.
The model file names no subsystems; reactions are grouped by the subsystem or pathway that their identifiers have in BiGG, VMH, KEGG or MetaCyc, so a group may be only a fragment of its pathway.

reaction | equation | compartment | EC | gene rule | PMID
DSERDHr: D-serine dehydrogenase | NADP+ + D-Serine <=> 2-Aminomalonate semialdehyde + H+ + NADPH | cytosol | - | WP_011711249.1 | -
LSERDHr: L-serine dehydrogenase | NADP+ + L-Serine <=> 2-Aminomalonate semialdehyde + H+ + NADPH | cytosol | 1.1.1.276 | WP_011709411.1 or WP_011711249.1 | -
GHMT2r: Glycine hydroxymethyltransferase, reversible | L-Serine + 5,6,7,8-Tetrahydrofolate <=> Glycine + H2O + 5,10-Methylenetetrahydrofolate | cytosol | 2.1.2.1 | WP_011710130.1 | -
GLYAT: Glycine C-acetyltransferase | Acetyl-CoA + Glycine <=> L-2-Amino-3-oxobutanoate + CoA | cytosol | 2.3.1.37 | WP_011709671.1 or WP_011711216.1 or WP_011711400.1 | -
PGCD: Phosphoglycerate dehydrogenase | 3-Phospho-D-glycerate + NAD+ => 3-Phosphohydroxypyruvate + H+ + NADH | cytosol | 1.1.1.95 | WP_011708648.1 or WP_011708870.1 or WP_011709354.1 or WP_011711351.1 | -
PSERT: Phosphoserine transaminase | 3-Phosphohydroxypyruvate + L-Glutamate => 2-Oxoglutarate + O-Phospho-L-serine | cytosol | 2.6.1.52 | WP_011709355.1 | -
SERD_L: L-serine deaminase | L-Serine => Ammonium + Pyruvate | cytosol | 4.3.1.19 | WP_011709952.1 | -

Genes: WP_011711249.1, WP_011710130.1, WP_011709671.1, WP_011711216.1, WP_011711400.1, WP_011709411.1, WP_011708648.1, WP_011708870.1, WP_011709354.1, WP_011711351.1, WP_011709355.1, WP_011709952.1